# Cytoskeleton organisation > microfilament network > actin-membrane compartment interaction > NET-type actin-membrane nexus protein families > actin-binding protein (NET1)

Organism: Sorghum bicolor
Source: MapMan bin assignment (PLAZA 5.0)

Genes assigned to this bin (3):
- LOC8062464 (protein NETWORKED 1A)
- LOC8064896 (protein NETWORKED 1D)
- LOC8076664 (protein NETWORKED 1D)

Identifier: 20.2.5.1.1
Parent bin: Cytoskeleton organisation > microfilament network > actin-membrane compartment interaction > NET-type actin-membrane nexus protein families
